EMBL GEMs Kyrpidia tusciae DSM 2912: Fatty acid activation
Organism: Kyrpidia tusciae DSM 2912
3 reactions and 3 genes.
The model file names no subsystems; reactions are grouped by the subsystem or pathway that their identifiers have in BiGG, VMH, KEGG or MetaCyc, so a group may be only a fragment of its pathway.

- ATP + Coenzyme A + Hexadecanoate (n-C16:0) → AMP + Palmitoyl-CoA (n-C16:0CoA) + Diphosphate in the cytosol. Fatty acid  CoA ligase  hexadecanoate (EC 6.2.1.3), encoded by WP_013075083.1 or WP_013076344.1 or WP_013076581.1.
- ATP + Coenzyme A + Hexadecenoate (n-C16:1) → AMP + Hexadecenoyl-CoA (n-C16:1CoA) + Diphosphate in the cytosol. Fatty acid  CoA ligase  hexadecenoate, encoded by WP_013075083.1 or WP_013076344.1 or WP_013076581.1.
- ATP + Coenzyme A + Octadecenoate (n-C18:1) → AMP + Octadecenoyl-CoA (n-C18:1CoA) + Diphosphate in the cytosol. Fatty acid  CoA ligase  octadecenoate, encoded by WP_013075083.1 or WP_013076344.1 or WP_013076581.1.